PpGpp biosynthesis in Stenotrophomonas terrae

Class: Purine metabolism. Proteins placed by automatic annotation (unreviewed entries).

Sub-pathway: ppGpp from GDP
Step 1 of 1: guanosine-3',5'-bis(diphosphate) 3'-diphosphatase (EC 3.1.7.2). Genes: ABB27_12385 (A0A0R0CD71)
  guanosine 3',5'-bis(diphosphate) + H2O = GDP + diphosphate + H(+) [RHEA:14253]
